Gluconeogenesis in Cellulosimicrobium funkei

Class: Carbohydrate biosynthesis. Proteins placed by automatic annotation (unreviewed entries).

Member: phosphoenolpyruvate carboxykinase (GTP) (EC 4.1.1.32). Genes: pckG (FB00_04135, A0A0H2KWH9), pckG (E1O70_14315, A0A4Y8R0V2)
  oxaloacetate + GTP = phosphoenolpyruvate + GDP + CO2 [RHEA:10388]
Member: glucose-6-phosphate isomerase (EC 5.3.1.9). Genes: pgi (FB00_14860, A0A0H2KJZ2), pgi (E1O70_02815, A0A4Y8R7F8)
  alpha-D-glucose 6-phosphate = beta-D-fructose 6-phosphate [RHEA:11816]
Member: triose-phosphate isomerase (EC 5.3.1.1). Genes: tpiA (FB00_10420, A0A0H2L3I6), tpiA (E1O70_04190, A0A4Y8R526)
  D-glyceraldehyde 3-phosphate = dihydroxyacetone phosphate [RHEA:18585]
